Leptospira biflexa serovar Patoc strain Patoc 1 (Paris)

Carbohydrate-active enzymes of this genome, by CAZy family (locus or protein name [GenBank protein]).
Taxonomy ID: 456481
Lineage: cellular organisms; Bacteria; Pseudomonadati; Spirochaetota; Leptospiria; Leptospirales; Leptospiraceae; Leptospira; Leptospira biflexa; Leptospira biflexa serovar Patoc; Leptospira biflexa serovar Patoc strain 'Patoc 1 (Paris)'
Glycoside Hydrolases (GH) in 23 proteins; GlycosylTransferases (GT) in 52 proteins; Carbohydrate Esterases (CE) in 1 proteins; Carbohydrate-Binding Modules (CBM) in 4 proteins

GH2 (1): LEPBI_I2756 [ABZ98834.1]
GH3 (1): LEPBI_I0961 [ABZ97085.1]
GH5 (2): LEPBI_I0998 [ABZ97122.1]; LEPBI_I2486 [ABZ98573.1]
GH13 (3): LEPBI_I2284 (fragment) [ABZ98379.1]; LEPBI_I2323 (fragment) [ABZ98418.1]; LEPBI_I3386 [ABZ99450.1]
GH15 (1): LEPBI_I2620 [ABZ98699.1]
GH18 (1): LEPBI_I1840 [ABZ97946.1]
GH23 (3): LEPBI_I0862 [ABZ96989.1]; LEPBI_I1044 [ABZ97167.1]; LEPBI_II0046 [ABZ99584.1]
GH31 (1): LEPBI_I3206 [ABZ99271.1]
GH36 (1): LEPBI_I0772 [ABZ96902.1]
GH42 (1): LEPBI_I0024 [ABZ96171.1]
GH57 (1): LEPBI_I2144 [ABZ98246.1]
GH77 (1): LEPBI_I1425 [ABZ97533.1]
GH94 (1): LEPBI_I2406 [ABZ98496.1]
GH102 (1): LEPBI_I0294 [ABZ96438.1]
GH171 (2): LEPBI_I2385 [ABZ98475.1]; LEPBI_I2116 [ABZ98218.1]
GH172 (1): LEPBI_I3383 [ABZ99447.1]
GH186 (1): LEPBI_p0056 [ABZ99868.1]
GT2 (18): LEPBI_I0839 [ABZ96966.1]; LEPBI_I1619 [ABZ97726.1]; LEPBI_I1701 [ABZ97807.1]; LEPBI_I1991 [ABZ98093.1]; LEPBI_I1994 [ABZ98096.1]; LEPBI_I1996 (fragment) [ABZ98098.1]; LEPBI_I1997 [ABZ98099.1]; LEPBI_I1999 [ABZ98101.1]; LEPBI_I2003 [ABZ98105.1]; LEPBI_I2009 [ABZ98111.1]; LEPBI_I2281 [ABZ98376.1]; LEPBI_I2563 [ABZ98644.1]; LEPBI_I2842 [ABZ98913.1]; LEPBI_I2889 [ABZ98958.1]; LEPBI_II0119 [ABZ99655.1]; LEPBI_II0121 [ABZ99657.1]; LEPBI_p0058 [ABZ99870.1]; LEPBI_I2787 [ABZ98864.1]
GT4 (12): LEPBI_I0194 [ABZ96339.1]; LEPBI_I0675 [ABZ96807.1]; LEPBI_I1000 [ABZ97124.1]; LEPBI_I1637 [ABZ97744.1]; LEPBI_Ia1994 [ABZ98102.1]; LEPBI_I2001 [ABZ98103.1]; LEPBI_I2010 [ABZ98112.1]; LEPBI_I3263 [ABZ99328.1]; LEPBI_I3264 [ABZ99329.1]; LEPBI_I3265 [ABZ99330.1]; LEPBI_I3452 [ABZ99512.1]; LEPBI_II0254 (probable fragment) [ABZ99787.1]
GT5 (1): LEPBI_I2990 [ABZ99057.1]
GT9 (2): LEPBI_I1003 [ABZ97127.1]; LEPBI_I1789 [ABZ97895.1]
GT19 (1): LEPBI_I2062 (fragment) [ABZ98164.1]
GT20 (1): LEPBI_I2619 [ABZ98698.1]
GT26 (1): LEPBI_I2963 [ABZ99031.1]
GT28 (1): LEPBI_I1757 [ABZ97863.1]
GT30 (1): LEPBI_I1332 [ABZ97442.1]
GT35 (1): LEPBI_I0929 [ABZ97053.1]
GT51 (6): LEPBI_I0534 [ABZ96672.1]; LEPBI_I0637 [ABZ96770.1]; LEPBI_I0847 [ABZ96974.1]; LEPBI_I1010 [ABZ97134.1]; LEPBI_I1432 [ABZ97540.1]; LEPBI_I3004 [ABZ99071.1]
GT89 (1): LEPBI_I2320 [ABZ98415.1]
GT119 (2): LEPBI_I3076 (MrdB) [ABZ99142.1]; LEPBI_I1758 [ABZ97864.1]
GT121 (1): LEPBI_I0999 [ABZ97123.1]
GTnc (3): LEPBI_I2011 [ABZ98113.1]; LEPBI_I2015 [ABZ98117.1]; LEPBI_I2032 [ABZ98134.1]
CE11 (1): LEPBI_I1868 [ABZ97972.1]
CBM50 (3): LEPBI_I1673 [ABZ97780.1]; LEPBI_I2327 [ABZ98420.1]; LEPBI_I3335 [ABZ99399.1]
CBM50+CBM50 (1): LEPBI_I1430 [ABZ97538.1]